Nicotinate and nicotinamide metabolism in unclassified Prevotella (metagenomic species pangenome msp_2090)
Subsystem of Gut microbiome atlas model msp_2090, a genome-scale metabolic model of unclassified Prevotella (metagenomic species pangenome msp_2090). It holds 11 reactions.
The model file names no subsystems; reactions are grouped by the subsystem or pathway that their identifiers have in BiGG, VMH, KEGG or MetaCyc, so a group may be only a fragment of its pathway.

- H2O + NAD -> AMP + Nicotinamide ribonucleotide in the cytosol. NAD+ phosphohydrolase (EC 3.6.1.22, 3.6.1.9), no gene assigned.
- ATP + Nicotinamide ribonucleotide <-> NAD + PPi in the cytosol. ATP:nicotinamide-nucleotide adenylyltransferase (EC 2.7.7.1, 2.7.7.18), no gene assigned.
- H2O + Nicotinamide ribonucleotide -> NH3 + Nicotinate ribonucleotide in the cytosol. Nicotinamide-D-ribonucleotide amidohydrolase (EC 3.5.1.42), no gene assigned.
- ATP + Nicotinate ribonucleotide <-> PPi + Deamido-NAD in the cytosol. ATP:nicotinamide-nucleotide adenylyltransferase (EC 2.7.7.1, 2.7.7.18), no gene assigned.
- H2O + ATP + L-Glutamine + Deamido-NAD -> NAD + PPi + AMP + L-Glutamate in the cytosol. Deamido-NAD+:L-glutamine amido-ligase (AMP-forming) (EC 6.3.5.1), no gene assigned.
- H2O + Deamido-NAD -> AMP + Nicotinate ribonucleotide in the cytosol. Deamino-NAD+ nucleotidohydrolase (EC 3.6.1.9, 3.6.1.22), no gene assigned.
- H2O + Nicotinate ribonucleotide -> Phosphate + H+ + Nicotinate D-ribonucleoside in the cytosol. Nicotinate D-ribonucleotide phosphohydrolase (EC 3.1.3.5), no gene assigned.
- CO2 + PPi + Nicotinate ribonucleotide <-> 2 H+ + PRPP + Quinolinate in the cytosol. Nicotinate-nucleotide:pyrophosphate phosphoribosyltransferase (EC 2.4.2.19), no gene assigned.
- H2O + Nicotinamide ribonucleotide -> Phosphate + H+ + N-Ribosylnicotinamide in the cytosol. Nicotinamide ribonucleotide phosphohydrolase (EC 3.1.3.5), no gene assigned.
- O2 + L-Aspartate -> H2O2 + H+ + Iminoaspartate in the cytosol. L-aspartate oxidase (EC 1.4.3.16), no gene assigned.
- Glycerone-phosphate + Iminoaspartate -> 2 H2O + Phosphate + H+ + Quinolinate in the cytosol. quinolinate synthase (EC 2.5.1.72), no gene assigned.